# Nutrient uptake > metal homeostasis > iron > iron storage > iron transporter (VIT)

Organism: Trochodendron aralioides
Source: MapMan bin assignment (PLAZA 5.0)

Genes assigned to this bin (1):
- TAR629G0971

Identifier: 25.4.2.4.3
Parent bin: Nutrient uptake > metal homeostasis > iron > iron storage
